A KEGG organism pathway
Organism: Vagococcus hydrophili (Prokaryotes > Bacteria > Bacilli > Vagococcus)
The steps and any description are KEGG's general ones. This genome's genes are matched to them by orthology.

## Reactions
UDP-N-acetyl-alpha-D-glucosamine => UDP-2-acetamido-4-dehydro-2,6-dideoxyglucose. UDP-N-acetyl-alpha-D-glucosamine <=> UDP-2-acetamido-4-dehydro-2,6-dideoxyglucose + H2O (R10266, EC 4.2.1.135). Catalysed by UDP-N-acetylglucosamine 4,6-dehydratase: G7082_02220.
UDP-N-acetyl-alpha-D-glucosamine <=> UDP-N-acetyl-D-mannosamine (R00420, EC 5.1.3.14). Catalysed by UDP-N-acetylglucosamine 2-epimerase (non-hydrolysing): wecB (G7082_02240).
D-Glucose 1-phosphate <=> UDP-glucose. UTP + D-Glucose 1-phosphate <=> Diphosphate + UDP-glucose (R00289, EC 2.7.7.9). Catalysed by UTP--glucose-1-phosphate uridylyltransferase: galU (G7082_00615).
N-Acetyl-alpha-D-glucosamine 1-phosphate => UDP-N-acetyl-alpha-D-glucosamine. UTP + N-Acetyl-alpha-D-glucosamine 1-phosphate <=> Diphosphate + UDP-N-acetyl-alpha-D-glucosamine (R00416, EC 2.7.7.23). Catalysed by bifunctional UDP-N-acetylglucosamine pyrophosphorylase / glucosamine-1-phosphate N-acetyltransferase: glmU (G7082_06760).

## Other genes on the map
G7082_02170: NAD-dependent epimerase/dehydratase family protein [K01784; EC 5.1.3.2]
G7082_02205: NAD(P)-dependent oxidoreductase [K01784; EC 5.1.3.2]
galE (G7082_13675): UDP-glucose 4-epimerase GalE [K01784; EC 5.1.3.2]
manA (G7082_11050): mannose-6-phosphate isomerase, class I [K01809; EC 5.3.1.8]

The pathway described above: O-Antigen nucleotide sugar biosynthesis - Vagococcus hydrophili
KEGG pathway vhy00541
Class: Metabolism > Glycan biosynthesis and metabolism

## Modules complete in this genome
UDP-D-FucNAc4N biosynthesis, UDP-GlcNAc => UDP-D-FucNAc4N (M01037)
